A KEGG organism pathway
Organism: Drechmeria coniospora (Eukaryotes > Fungi > Ascomycetes > Sordariomycetes)
Genes are placed on KEGG's reference pathway by orthology. The organism may not use every step.

[Interactions and regulation (reference wiring, genes placed by orthology)]
  DCS_07649 inhibits DCS_06633 by phosphorylation.

[Genes]
  DCS_07805 (63720448): (RefSeq) Cell division control protein 42 [K04393]
  DCS_00977 (63713620): (RefSeq) RacA [K04392]
  DCS_05418 (63718061): (RefSeq) putative GTPase Rho [K04513]
  DCS_08179 (63720822): (RefSeq) hypothetical protein [K04513]
  DCS_05678 (63718321): (RefSeq) hypothetical protein [K03083; EC 2.7.11.26]
  DCS_07649 (63720292): (RefSeq) putative maintenance of ploidy protein mob1 [K06685]
  DCS_06633 (63719276): (RefSeq) hypothetical protein [K09448]
  DCS_00400 (63713043): (RefSeq) Ras-like protein [K07827]
  DCS_01560 (63714203): (RefSeq) ras-2 protein [K07827]
  DCS_01885 (63714528): (RefSeq) mitogen activated protein kinase [K04371; EC 2.7.11.24]
  DCS_05262 (63717905): (RefSeq) TH14-3-3 [K06630]
  DCS_07356 (63719999): (RefSeq) 14-3-3 protein [K06630]
  DCS_05979 (63718622): (RefSeq) Actin-related protein, ARP2 class [K17260]
  DCS_06156 (63718799): (RefSeq) Actin-like protein 3 [K18584]
  DCS_05616 (63718259): (RefSeq) ARP2/3 actin-organizing complex subunit Sop2 [K05757]
  DCS_03860 (63716503): (RefSeq) putative arp2 3 complex 34 kda subunit protein [K05758]
  DCS_08128 (63720771): (RefSeq) ARP2/3 complex 21 kDa subunit [K05756]
  DCS_04037 (63716680): (RefSeq) Actin-related protein 2/3 complex subunit 4 [K05755]
  DCS_03783 (63716426): (RefSeq) ARP2/3 complex protein [K05754]
  DCS_01250 (63713893): (RefSeq) serine/threonine-protein phosphatase PP1 [K06269; EC 3.1.3.16]
  DCS_06664 (63719307): (RefSeq) serine/threonine-protein phosphatase PP-Z [K06269; EC 3.1.3.16]
  DCS_01579 (63714222): (RefSeq) Mitogen-activated protein kinase HOG1 [K04441; EC 2.7.11.24]
  DCS_08098 (63720741): (RefSeq) hypothetical protein [K04441; EC 2.7.11.24]
  DCS_03700 (63716343): (RefSeq) myosin-5 [K10356]

This pathway is Cadherin signaling - Drechmeria coniospora.
KEGG pathway dcon04519
